Heme synthesis in Enterococcus faecalis ERR2221313
Subsystem of AGORA2 Enterococcus faecalis ERR2221313, a genome-scale metabolic model of Enterococcus faecalis ERR2221313, version 2.01. It holds 7 reactions and 2 genes.

reaction | equation | compartment | EC | gene rule | PMID
Ferrochelatase, Cytosol | Fe2+ + Protoporphyrin => 2 H+ + Protoheme | cytosol | - | ERR2221313.contigs.RAST.CDS.1539 | -
glutamate-1-semialdehyde aminotransferase | L-Glutamate 1-semialdehyde <=> 5-Amino-4-oxopentanoate | cytosol | 5.4.3.8 | - | -
Porphobilinogen Synthase | 2 5-Amino-4-oxopentanoate => 2 H2O + H+ + Porphobilinogen | cytosol | 4.2.1.24 | - | -
Hydroxymethylbilane Synthase | H2O + 4 Porphobilinogen => Hydroxymethylbilane + 4 Ammonium | cytosol | 2.5.1.61, 4.3.1.8 | - | -
Uroporphyrinogen-Iii Synthase | Hydroxymethylbilane => H2O + Uroporphyrinogen III | cytosol | 4.2.1.75 | - | -
Uroporphyrinogen Decarboxylase (Uroporphyrinogen Iii) | 4 H+ + Uroporphyrinogen III => 4 CO2 + Coproporphyrinogen III | cytosol | 4.1.1.37 | - | -
Coproporphyrinogen Oxidase (O2 Required) | Coproporphyrinogen III + 2 H+ + O2 => 2 CO2 + 2 H2O + Protoporphyrinogen IX | cytosol | 1.3.3.3 | ERR2221313.contigs.RAST.CDS.2287 | -

Genes: ERR2221313.contigs.RAST.CDS.2287, ERR2221313.contigs.RAST.CDS.1539